Hormone signaling - Miscanthus floridulus
KEGG pathway mflo04081
Organism: Miscanthus floridulus (Eukaryotes > Plants > Monocots > Grass family)
Derived from the reference map by orthology, which does not show that the pathway is active here.
Class: Environmental Information Processing > Signaling molecules and interaction

## Genes
136546091: guanine nucleotide-binding protein subunit beta-like [K04536]
136503689: heptahelical transmembrane protein ADIPOR3 [K07297]
